Solute transport > carrier-mediated transport > MFS superfamily > organic phosphate/glycerol-3-phosphate permease (G3P)
Brachypodium distachyon, MapMan bin assignment (PLAZA 5.0)

Identifier: 24.2.2.8
Parent bin: Solute transport > carrier-mediated transport > MFS superfamily

Genes assigned to this bin (4):
LOC100841944, LOC100840645, LOC100825268, LOC100831220
